Arachidonic acid metabolism in Paenibacillus ottowii
Subsystem of 2315729.3 (emmamglass/ProbioticsAndWomensHealth), a genome-scale metabolic model of Paenibacillus ottowii. It holds 3 reactions and 5 genes.
The model file names no subsystems; reactions are grouped by the subsystem or pathway that their identifiers have in BiGG, VMH, KEGG or MetaCyc, so a group may be only a fragment of its pathway.
Gene identifiers with a prefix, such as hoh:Hoch_4302, appear to be sequence matches in KEGG and can belong to other species.

reaction | equation | compartment | EC | gene rule | PMID
(5Z,13E)-(15S)-9alpha,11alpha,15-trihydroxyprosta-5,13- | Dinoprostone + NADPH + H+ <=> PGF2a + NADP | cytosol | 1.1.1.184, 1.1.1.189 | hoh:Hoch_4302 or age:AA314_02253 | -
Glutathione: 15-HPETE oxidoreductase | 15(S)-HPETE + 2 GSH => Oxidized glutathione + 15(S)-HETE + H2O | cytosol | 1.11.1.9 | pta:HPL003_22970 or ppm:PPSC2_23490 or ppm:PPSC2_06395 | -
Glutathione: 5-HPETE oxidoreductase | 5(S)-HPETE + 2 GSH => 5-HETE + H2O + Oxidized glutathione | cytosol | 1.11.1.9 | pta:HPL003_22970 or ppm:PPSC2_23490 or ppm:PPSC2_06395 | -

Genes: hoh:Hoch_4302, age:AA314_02253, pta:HPL003_22970, ppm:PPSC2_23490, ppm:PPSC2_06395